Tetrahydrofolate interconversion in Halomonas cerina

Class: One-carbon metabolism. Proteins placed by automatic annotation (unreviewed entries).

Member: glycine hydroxymethyltransferase (EC 2.1.2.1). Genes: glyA (FHR94_000827, A0A839V1J2), glyA (FHR94_002484, A0A839V6C8), glyA (FHR94_001479, A0A839VCK6)
  (6R)-5,10-methylene-5,6,7,8-tetrahydrofolate + glycine + H2O = (6S)-5,6,7,8-tetrahydrofolate + L-serine [RHEA:15481]
Member: methylenetetrahydrofolate reductase (NADH) (EC 1.5.1.54); methylenetetrahydrofolate reductase [NAD(P)H] (EC 1.5.1.20). Genes: FHR94_003763 (A0A839VEB6), FHR94_003283 (A0A839VH48)
  (6S)-5-methyl-5,6,7,8-tetrahydrofolate + NAD(+) = (6R)-5,10-methylene-5,6,7,8-tetrahydrofolate + NADH + H(+) [RHEA:19821]
Member: methylenetetrahydrofolate dehydrogenase (NADP(+)) (EC 1.5.1.5); methenyltetrahydrofolate cyclohydrolase (EC 3.5.4.9). Genes: folD (FHR94_003465, A0A839VAL3), folD (FHR94_003824, A0A839VIN3)
  (6R)-5,10-methylene-5,6,7,8-tetrahydrofolate + NADP(+) = (6R)-5,10-methenyltetrahydrofolate + NADPH [RHEA:22812]
  (6R)-5,10-methenyltetrahydrofolate + H2O = (6R)-10-formyltetrahydrofolate + H(+) [RHEA:23700]
